CDP-diacylglycerol biosynthesis III in Saccharina japonica
Subsystem of 16bestgem Saccharina japonica, a genome-scale metabolic model of Saccharina japonica. It holds 3 reactions and 19 genes.

1. 1-acylglycerol-3-phosphate O-acyltransferase
   an acyl-[acyl-carrier protein] + a 2-lysophosphatidate -> a phosphatidate + a soluble [acyl-carrier protein]  (cytosol)
   Genes: (SJ15136) or (SJ09888) or (SJ13643) or (SJ01857) or (SJ18009) or (SJ13801) or (SJ13501) or (SJ08831) or (SJ10647)

2. CDP diglyceride pyrophosphorylase
   CTP + a phosphatidate + H+ -> a CDP-diacylglycerol + diphosphate  (cytosol)
   Genes: (SJ20423) or (SJ07612) or (SJ12798) or (SJ03624) or (SJ18082) or (SJ07890) or (SJ07287) or (SJ21593) or (SJ00903)

3. sn-Glycerol-3-phosphate:NAD+ 2-oxidoreductase
   glycerone phosphate + NAD(P)H + H+ -> sn-glycerol 3-phosphate + NAD(P)+  (cytosol)
   Genes: SJ00878